Peptidoglycan biosynthesis in Mycolicibacterium fallax

Class: Cell wall biogenesis. Proteins placed by automatic annotation (unreviewed entries).

Member: D-alanine--D-alanine ligase (EC 6.3.2.4). Genes: ddl (AWC04_04915, A0A1X1RIK4)
  2 D-alanine + ATP = D-alanyl-D-alanine + ADP + phosphate + H(+) [RHEA:11224]
Member: UDP-N-acetylmuramate dehydrogenase (EC 1.3.1.98). Genes: murB (AWC04_19515, A0A1X1QZD3), murB (AWC04_11310, A0A1X1RDI2)
  UDP-N-acetyl-alpha-D-muramate + NADP(+) = UDP-N-acetyl-3-O-(1-carboxyvinyl)-alpha-D-glucosamine + NADPH + H(+) [RHEA:12248]
Member: glutamate racemase (EC 5.1.1.3). Genes: murI (AWC04_04065, A0A1X1RHS9)
  L-glutamate = D-glutamate [RHEA:12813]
Member: UDP-N-acetylmuramoyl-L-alanine--D-glutamate ligase (EC 6.3.2.9). Genes: murD (AWC04_16945, A0A1X1R4Q0)
  UDP-N-acetyl-alpha-D-muramoyl-L-alanine + D-glutamate + ATP = UDP-N-acetyl-alpha-D-muramoyl-L-alanyl-D-glutamate + ADP + phosphate + H(+) [RHEA:16429]
Member: UDP-N-acetylglucosamine 1-carboxyvinyltransferase (EC 2.5.1.7). Genes: murA (AWC04_15175, A0A1X1R860)
  phosphoenolpyruvate + UDP-N-acetyl-alpha-D-glucosamine = UDP-N-acetyl-3-O-(1-carboxyvinyl)-alpha-D-glucosamine + phosphate [RHEA:18681]
Member: UDP-N-acetylmuramate--L-alanine ligase (EC 6.3.2.8). Genes: murC (AWC04_16960, A0A1X1R553)
  UDP-N-acetyl-alpha-D-muramate + L-alanine + ATP = UDP-N-acetyl-alpha-D-muramoyl-L-alanine + ADP + phosphate + H(+) [RHEA:23372]
Member: UDP-N-acetylmuramoyl-L-alanyl-D-glutamate--2,6-diaminopimelate ligase (EC 6.3.2.13). Genes: murE (AWC04_16930, A0A1X1R4N6)
  UDP-N-acetyl-alpha-D-muramoyl-L-alanyl-D-glutamate + meso-2,6-diaminopimelate + ATP = UDP-N-acetyl-alpha-D-muramoyl-L-alanyl-gamma-D-glutamyl-meso-2,6-diaminopimelate + ADP + phosphate + H(+) [RHEA:23676]
Member: UDP-N-acetylmuramoyl-tripeptide--D-alanyl-D-alanine ligase (EC 6.3.2.10). Genes: murF (AWC04_16935, A0A1X1R4P6)
  D-alanyl-D-alanine + UDP-N-acetyl-alpha-D-muramoyl-L-alanyl-gamma-D-glutamyl-meso-2,6-diaminopimelate + ATP = UDP-N-acetyl-alpha-D-muramoyl-L-alanyl-gamma-D-glutamyl-meso-2,6-diaminopimeloyl-D-alanyl-D-alanine + ADP + phosphate + H(+) [RHEA:28374]
Member: phospho-N-acetylmuramoyl-pentapeptide-transferase (EC 2.7.8.13). Genes: mraY (AWC04_16940, A0A1X1R4W1)
  UDP-N-acetyl-alpha-D-muramoyl-L-alanyl-gamma-D-glutamyl-meso-2,6-diaminopimeloyl-D-alanyl-D-alanine + di-trans,octa-cis-undecaprenyl phosphate = di-trans,octa-cis-undecaprenyl diphospho-N-acetyl-alpha-D-muramoyl-L-alanyl-D-glutamyl-meso-2,6-diaminopimeloyl-D-alanyl-D-alanine + UMP [RHEA:28386]
Member: undecaprenyldiphospho-muramoylpentapeptide beta-N-acetylglucosaminyltransferase (EC 2.4.1.227). Genes: murG (AWC04_16955, A0A1X1R4V3)
  di-trans,octa-cis-undecaprenyl diphospho-N-acetyl-alpha-D-muramoyl-L-alanyl-D-glutamyl-meso-2,6-diaminopimeloyl-D-alanyl-D-alanine + UDP-N-acetyl-alpha-D-glucosamine = di-trans,octa-cis-undecaprenyl diphospho-[N-acetyl-alpha-D-glucosaminyl-(1->4)]-N-acetyl-alpha-D-muramoyl-L-alanyl-D-glutamyl-meso-2,6-diaminopimeloyl-D-alanyl-D-alanine + UDP + H(+) [RHEA:31227]
Member: lipid II isoglutaminyl synthase (glutamine-hydrolyzing) (EC 6.3.5.13); glutaminase (EC 3.5.1.2). Genes: gatD (AWC04_02270, A0A1X1RKG3)
  beta-D-GlcNAc-(1->4)-Mur2Ac(oyl-L-Ala-gamma-D-Glu-L-Lys-D-Ala-D-Ala)-di-trans,octa-cis-undecaprenyl diphosphate + L-glutamine + ATP + H2O = beta-D-GlcNAc-(1->4)-Mur2Ac(oyl-L-Ala-D-isoglutaminyl-L-Lys-D-Ala-D-Ala)-di-trans,octa-cis-undecaprenyl diphosphate + L-glutamate + ADP + phosphate + H(+) [RHEA:57928]
  L-glutamine + H2O = L-glutamate + NH4(+) [RHEA:15889]
Member: lipid II isoglutaminyl synthase (glutamine-hydrolyzing) (EC 6.3.5.13). Genes: murT (AWC04_02275, A0A1X1RK93)
  beta-D-GlcNAc-(1->4)-Mur2Ac(oyl-L-Ala-gamma-D-Glu-L-Lys-D-Ala-D-Ala)-di-trans,octa-cis-undecaprenyl diphosphate + L-glutamine + ATP + H2O = beta-D-GlcNAc-(1->4)-Mur2Ac(oyl-L-Ala-D-isoglutaminyl-L-Lys-D-Ala-D-Ala)-di-trans,octa-cis-undecaprenyl diphosphate + L-glutamate + ADP + phosphate + H(+) [RHEA:57928]
  beta-D-GlcNAc-(1->4)-Mur2Ac(oyl-L-Ala-gamma-D-O-P-Glu-L-Lys-D-Ala-D-Ala)-di-trans,octa-cis-undecaprenyl diphosphate + NH4(+) = beta-D-GlcNAc-(1->4)-Mur2Ac(oyl-L-Ala-D-isoglutaminyl-L-Lys-D-Ala-D-Ala)-di-trans,octa-cis-undecaprenyl diphosphate + phosphate + H(+) [RHEA:57932]
  beta-D-GlcNAc-(1->4)-Mur2Ac(oyl-L-Ala-gamma-D-Glu-L-Lys-D-Ala-D-Ala)-di-trans,octa-cis-undecaprenyl diphosphate + ATP = beta-D-GlcNAc-(1->4)-Mur2Ac(oyl-L-Ala-gamma-D-O-P-Glu-L-Lys-D-Ala-D-Ala)-di-trans,octa-cis-undecaprenyl diphosphate + ADP [RHEA:59488]
Other members. Genes: AWC04_16060 (A0A1X1R5N1), AWC04_13260 (A0A1X1R9M4), AWC04_11650 (A0A1X1RBQ4), AWC04_11315 (A0A1X1RD57), AWC04_03340 (A0A1X1RJD2), AWC04_00950 (A0A1X1RNC7)
